AMP biosynthesis via salvage pathway in Pseudidiomarina marina

Class: Purine metabolism. Proteins placed by automatic annotation (unreviewed entries).

Sub-pathway: AMP from ADP
Step 1 of 1: adenylate kinase (EC 2.7.4.3). Genes: adk (CWI76_04115, A0A432YKH9)
  AMP + ATP = 2 ADP [RHEA:12973]

Sub-pathway: AMP from adenine
Step 1 of 1: adenine phosphoribosyltransferase (EC 2.4.2.7). Genes: apt (CWI76_04140, A0A432YKT6)
  AMP + diphosphate = 5-phospho-alpha-D-ribose 1-diphosphate + adenine [RHEA:16609]
